DNA replication in Humitalea rosea

Class: Genetic information processing. Proteins placed by automatic annotation (unreviewed entries).

Member: ribonucleoside-diphosphate reductase (EC 1.17.4.1). Genes: C8P66_104188 (A0A2W7IN86), C8P66_104189 (A0A2W7J9W8)
  a 2'-deoxyribonucleoside 5'-diphosphate + [thioredoxin]-disulfide + H2O = a ribonucleoside 5'-diphosphate + [thioredoxin]-dithiol [RHEA:23252]
